# Protein modification > phosphorylation > STE protein kinase superfamily

Organism: Eucalyptus grandis
Source: MapMan bin assignment (PLAZA 5.0)

Protein modification > phosphorylation > STE protein kinase superfamily > protein kinase (MAPKK) (6):
LOC104419227, LOC104438209, Eucgr.C00849, LOC104445937, LOC104425852, LOC104456362

Protein modification > phosphorylation > STE protein kinase superfamily > protein kinase (MAP3K-MEKK) (24):
- Eucgr.G00627
- Eucgr.I00916
- Eucgr.J00858
- Eucgr.L02203
- LOC104415553 (mitogen-activated protein kinase kinase kinase NPK1)
- LOC104415891 (mitogen-activated protein kinase kinase kinase 3)
- LOC104418559 (mitogen-activated protein kinase kinase kinase 18)
- LOC104418560 (mitogen-activated protein kinase kinase kinase 18)
- LOC104418561 (mitogen-activated protein kinase kinase kinase 18)
- LOC104418562 (mitogen-activated protein kinase kinase kinase 18)
- LOC104418564 (mitogen-activated protein kinase kinase kinase 18)
- LOC104418565 (mitogen-activated protein kinase kinase kinase 18)
- LOC104418601 (mitogen-activated protein kinase kinase kinase 5)
- LOC104424753 (mitogen-activated protein kinase kinase kinase 18)
- LOC104435245 (mitogen-activated protein kinase kinase kinase 18)
- LOC104435296 (mitogen-activated protein kinase kinase kinase 17)
- LOC104447562 (mitogen-activated protein kinase kinase kinase 18)
- LOC104448523 (mitogen-activated protein kinase kinase kinase YODA)
- LOC104449352 (mitogen-activated protein kinase kinase kinase 5)
- LOC104450465 (mitogen-activated protein kinase kinase kinase 1)
- LOC104452174 (mitogen-activated protein kinase kinase kinase 1)
- LOC104452740 (mitogen-activated protein kinase kinase kinase 1)
- LOC104452743 (mitogen-activated protein kinase kinase kinase 1)
- LOC104452744 (mitogen-activated protein kinase kinase kinase 1)

Protein modification > phosphorylation > STE protein kinase superfamily > protein kinase (MAP4K) (7):
LOC104414561 LOC104419253 LOC104422610 LOC104441618 LOC104448473 LOC104450659 LOC104453884

Protein modification > phosphorylation > STE protein kinase superfamily > protein kinase (MAP3K-WNK) (10):
LOC104414820 LOC104415464 LOC104415867 LOC104417667 LOC104422337 LOC104432307 LOC104434797 LOC104442191 LOC104450285 LOC104450917

Identifier: 18.4.2
Parent bin: Protein modification > phosphorylation
Child terms with annotated genes: Protein modification > phosphorylation > STE protein kinase superfamily > protein kinase (MAPKK) (6); Protein modification > phosphorylation > STE protein kinase superfamily > protein kinase (MAP3K-MEKK) (24); Protein modification > phosphorylation > STE protein kinase superfamily > protein kinase (MAP4K) (7); Protein modification > phosphorylation > STE protein kinase superfamily > protein kinase (MAP3K-WNK) (10)
